Two-component system - Leptotrichia mesophila
KEGG pathway lmes02020
Organism: Leptotrichia mesophila (Prokaryotes > Bacteria > Fusobacteriota > Leptotrichia)
Projected from a reference pathway through KEGG orthologs, so not all of it need apply to this organism.
Only part of this genome's gene assignments is listed here.
Class: Environmental Information Processing > Signal transduction

## Genes
- wecB (AB8B23_00310): UDP-N-acetylglucosamine 2-epimerase (non-hydrolysing) [K01791; EC 5.1.3.14]
- AB8B23_08715: glutamine synthetase III [K01915; EC 6.3.1.2]
- dnaA (AB8B23_00005): chromosomal replication initiator protein [K02313]
- AB8B23_10545: sensor histidine kinase [K07718; EC 2.7.13.3]
